# Drug metabolism - other enzymes - Drosophila miranda
KEGG pathway dmn00983
Organism: Drosophila miranda (Eukaryotes > Animals > Insects > Diptera)
Genes are placed on KEGG's reference pathway by orthology. The organism may not use every step.
Class: Metabolism > Xenobiotics biodegradation and metabolism

Reactions:
* Capecitabine (JAN/USP/INN) => 5'-Deoxy-5-fluorocytidine. Capecitabine + H2O <=> 5'-Deoxy-5-fluorocytidine + 1-Pentanol + CO2 (R08220, EC 3.1.1.1). Catalysed by carboxylesterase 1: 108151116, 117185731.
* 5'-Deoxy-5-fluorocytidine => Doxifluridine (JP19/INN). 5'-Deoxy-5-fluorocytidine + H2O <=> 5'-Deoxy-5-fluorouridine + Ammonia (R08221, EC 3.5.4.5). Catalysed by cytidine deaminase: 108162785, 108162789, 108162791.
* Fluorouracil (JP19/USP/INN) => 5,6-Dihydro-5-fluorouracil. 5-FU + NADPH + H+ <=> 5,6-Dihydro-5-fluorouracil + NADP+ (R08226, EC 1.3.1.2). Catalysed by dihydropyrimidine dehydrogenase (NADP+): su(r) (108153085).
* 5,6-Dihydro-5-fluorouracil => alpha-Fluoro-beta-ureidopropionic acid. 5,6-Dihydro-5-fluorouracil + H2O <=> alpha-Fluoro-beta-ureidopropionic acid (R08227, EC 3.5.2.2). Catalysed by dihydropyrimidinase: CRMP (108155146).
* alpha-Fluoro-beta-ureidopropionic acid => alpha-Fluoro-beta-alanine. alpha-Fluoro-beta-ureidopropionic acid + H2O <=> alpha-Fluoro-beta-alanine + CO2 + Ammonia (R08228, EC 3.5.1.6). Catalysed by beta-ureidopropionase: 117186307.
* Fluorouracil (JP19/USP/INN) <=> 5-Fluorouridine. 5-FU + alpha-D-Ribose 1-phosphate <=> 5-Fluorouridine + Orthophosphate (R08229, EC 2.4.2.3). Catalysed by uridine phosphorylase: 108153671, 108155544, 108156478, 108157406, 108165276.
* 5-Fluorouridine => 5-Fluorouridine monophosphate. 5-Fluorouridine + ATP <=> 5-Fluorouridine monophosphate + ADP (R08232, EC 2.7.1.48). Catalysed by uridine kinase: 108154234, Uck (108154839), 108159957, 117185740, 117187067, 117187480.
* 5-Fluorouridine monophosphate => 5-Fluorouridine diphosphate. ATP + 5-Fluorouridine monophosphate <=> ADP + 5-Fluorouridine diphosphate (R11891, EC 2.7.4.14). Catalysed by UMP-CMP kinase: 108154730, Dak1 (108155065).
* 5-Fluorouridine diphosphate => 5-Fluorodeoxyuridine diphosphate. 5-Fluorodeoxyuridine diphosphate + Thioredoxin disulfide + H2O <=> 5-Fluorouridine diphosphate + Thioredoxin (R11893, EC 1.17.4.1). Catalysed by ribonucleoside-diphosphate reductase subunit M1: RnrL (108163451); ribonucleoside-diphosphate reductase subunit M2: RnrS (108158498), 117192571.
* 5-Fluorodeoxyuridine diphosphate => 5-Fluorodeoxyuridine triphosphate. ATP + 5-Fluorodeoxyuridine diphosphate <=> ADP + 5-Fluorodeoxyuridine triphosphate (R11895, EC 2.7.4.6). Catalysed by nucleoside-diphosphate kinase: awd (108154643), nmdyn-D7 (108155112), 108155509, nmdyn-D6 (108164535).
* 5-Fluorodeoxyuridine triphosphate => 5-Fluorodeoxyuridine monophosphate. 5-Fluorodeoxyuridine triphosphate + H2O <=> 5-Fluorodeoxyuridine monophosphate + Diphosphate (R11896, EC 3.6.1.23). Catalysed by dUTP diphosphatase: 108162911, dUTPase (117188954).
* 5-Fluorodeoxyuridine monophosphate => 5-Fluorodeoxyuridine diphosphate. ATP + 5-Fluorodeoxyuridine monophosphate <=> ADP + 5-Fluorodeoxyuridine diphosphate (R11892, EC 2.7.4.14). Catalysed by UMP-CMP kinase: 108154730, Dak1.
* 5-Fluorouridine diphosphate => 5-Fluorouridine triphosphate. ATP + 5-Fluorouridine diphosphate <=> ADP + 5-Fluorouridine triphosphate (R11894, EC 2.7.4.6). Catalysed by nucleoside-diphosphate kinase: awd, nmdyn-D7, 108155509, nmdyn-D6.
* Fluorouracil (JP19/USP/INN) => 5-Fluorouridine monophosphate. 5-FU + 5-Phospho-alpha-D-ribose 1-diphosphate <=> 5-Fluorouridine monophosphate + Diphosphate (R08231, EC 2.4.2.10). Catalysed by uridine monophosphate synthetase: r-l (108156469).
* Mercaptopurine (INN) => 6-Thiourate. 6-Mercaptopurine + 2 H2O + 2 Oxygen <=> 6-Thiourate + 2 Hydrogen peroxide (R08235, EC 1.17.3.2). Catalysed by xanthine dehydrogenase/oxidase: AOX3 (108153844), ry (108154180), 108156882, 108156883, AOX2 (108156958), AOX4 (108156959), 108160859.
* 6-Thioinosine-5'-monophosphate => 6-Thioxanthine 5'-monophosphate. 6-Thioinosine-5'-monophosphate + NAD+ + H2O <=> 6-Thioxanthine 5'-monophosphate + NADH + H+ (R08240, EC 1.1.1.205). Catalysed by IMP dehydrogenase: ras (108164632).
* 6-Thioxanthine 5'-monophosphate => 6-Thioguanosine monophosphate. 6-Thioxanthine 5'-monophosphate + ATP + L-Glutamine + H2O <=> 6-Thioguanosine monophosphate + AMP + Diphosphate + L-Glutamate (R08244, EC 6.3.5.2). Catalysed by GMP synthase (glutamine-hydrolysing): bur (108161886).
* 6-Mercaptopurine ribonucleoside triphosphate => 6-Thioinosine-5'-monophosphate. 6-Mercaptopurine ribonucleoside triphosphate + H2O <=> 6-Thioinosine-5'-monophosphate + Diphosphate (R08243, EC 3.6.1.66). Catalysed by XTP/dITP diphosphohydrolase: 108161967.
* N-Acetylisoniazid => Isonicotinic acid + Acetylhydrazine. N-Acetylisoniazid + H2O <=> Acetylhydrazine + Isonicotinic acid (R08249, EC 3.1.1.1). Catalysed by carboxylesterase 1: 108151116, 117185731.
* Hepatotoxins => R-S-Glutathione. Hepatotoxins + Glutathione <=> R-S-Glutathione (R11905, EC 2.5.1.18). Catalysed by glutathione S-transferase: GstO2 (108151107), GstO3 (108151108), gfzf (108155740), GstT4 (108156165), 108156618, 108156619, 108156620, 108156621, GstD11 (108157249), 108157634, 108157651, GstE10 (108158180), 108158183, GstE13 (108158669), 108158812, 108158813, GstE12 (108159403), GstE14 (108160020), 108160370, 108160371, GstE9 (108160372), GstE4 (108160373), 108160757, GstE3 (108160903), Mgstl (108162242), 108164123, 108164131, GstT3 (108164937), 117190736, 117192246, 117193050, 117193655, 117193767.
* Isoniazid (JP19/USP/INN) => Hydrazine + Isonicotinic acid. Isoniazid + H2O <=> Isonicotinic acid + Hydrazine (R08251, EC 3.1.1.1). Catalysed by carboxylesterase 1: 108151116, 117185731.
* Irinotecan (INN) => SN-38. Irinotecan + H2O <=> SN-38 + 1,4'-Bipiperidine-1'-carboxylic acid (R08255, EC 3.1.1.1). Catalysed by carboxylesterase 1: 108151116, 117185731.
* SN-38 => SN38 glucuronide. SN-38 + UDP-glucuronate <=> SN38 glucuronide + UDP (R08259, EC 2.4.1.17). Catalysed by glucuronosyltransferase: Ugt316A1 (108150922), Ugt35A1 (108155935), 108155937, Ugt303A1 (108155938), Ugt304A1 (108155941), Ugt35C1 (108157677), Ugt302K1 (108157690), Ugt49C1 (108158481), Ugt49B1 (108158482), Ugt36F1 (108161271), Ugt36E1 (108161706), Ugt36D1 (108161707), 108162131, 108162132, 108162133, Ugt36A1 (108162420), Ugt307A1 (108162620), Ugt317A1 (108162963), Ugt301D1 (108162981), 108164069, Ugt37C2 (108164271), 117185901, 117191333.
* SN38 glucuronide => SN-38. SN38 glucuronide + H2O <=> SN-38 + D-Glucuronate (R08260, EC 3.2.1.31). Catalysed by beta-glucuronidase: 108160036, 108160037.
* NPC => SN-38. NPC + H2O <=> SN-38 + 4-Amino-1-piperidinecarboxylic acid (R08258, EC 3.1.1.1). Catalysed by carboxylesterase 1: 108151116, 117185731.

Compounds on the reference map, across all species:
NAD+; NADP+; R-S-Glutathione; 6-Mercaptopurine; 5-Fluorodeoxyuridine monophosphate; 6-Thioinosine-5'-monophosphate; Hydrazine; Fluoroacetate; Azathioprine; Isoniazid; Isonicotinic acid; Acetylhydrazine; N-Acetylisoniazid; Thioguanine; 5-FU; SN-38; SN38 glucuronide; 5-Fluorodeoxyuridine; Capecitabine; Tegafur; 5'-Deoxy-5-fluorouridine; Carmofur; APC; NPC; 6-Thiourate; 6-Methylmercaptopurine; 6-Methylthiopurine 5'-monophosphate ribonucleotide; 6-Mercaptopurine ribonucleoside 5'-diphosphate; 6-Mercaptopurine ribonucleoside triphosphate; 6-Thioxanthine 5'-monophosphate; 6-Thioguanosine monophosphate; 6-Methylthioguanosine monophosphate; 1-Methyl-4-nitroimidazole; N,N'-Diacetylhydrazine; Isonicotinylglycine; Isoniazid pyruvate; Isoniazid alpha-ketoglutaric acid; 5,6-Dihydro-5-fluorouracil; alpha-Fluoro-beta-ureidopropionic acid; alpha-Fluoro-beta-alanine; 5-Fluorouridine; 5-Fluorouridine monophosphate; 5'-Deoxy-5-fluorocytidine; Irinotecan; 5-Fluorouridine diphosphate; 5-Fluorouridine triphosphate; 5-Fluorodeoxyuridine diphosphate; 5-Fluorodeoxyuridine triphosphate; Isonicotinoyl radical; Hepatotoxins; Isonicotinoyl-NAD adduct; Isonicotinoyl-NADP adduct
